Methane metabolism - Vibrio cyclitrophicus
KEGG pathway vcc00680
Organism: Vibrio cyclitrophicus (Prokaryotes > Bacteria > other Gammaproteobacteria > Vibrio)
The steps and any description are KEGG's general ones. This genome's genes are matched to them by orthology.
Class: Metabolism > Energy metabolism

Methane is metabolized principally by methanotrophs and methanogens in the global carbon cycle. Methanotrophs consume methane as the only source of carbon, while methanogens produce methane as a metabolic byproduct. Methylotrophs, which are microorganisms that can obtain energy for growth by oxidizing one-carbon compounds, such as methanol and methane, are situated between methanotrophs and methanogens. Methanogens can obtain energy for growth by converting a limited number of substrates to methane under anaerobic conditions. Three types of methanogenic pathways are known: CO2 to methane, methanol to methane, and acetate to methane. Methanogens use 2-mercaptoethanesulfonate (CoM; coenzyme M) as the terminal methyl carrier in methanogenesis and have four enzymes for CoM biosynthesis. Coenzyme B-Coenzyme M heterodisulfide reductase (Hdr), requiring for the final reaction steps of methanogenic pathway, is divided into two types: cytoplasmic HdrABC in most methanogens and membrane-bound HdrED in Methanosarcina species. In methanotrophs and methyltrophs methane is oxidized to form formaldehyde, which is at the diverging point for further oxidation to CO2 for energy source and assimilation for biosynthesis. There are three pathways that convert formaldehyde to C2 or C3 compounds: serine pathway, ribulose monophosphate pathway, and xylulose monophosphate pathway. The first two pathways are found in prokaryotes and the third is found in yeast. As a special case of methylotrophs, various amines can be used as carbon sources in trimethylamine metabolism.

Serine biosynthesis, glycerate-3P => serine (module M00020, complete in this genome)
1. 3-Phospho-D-glycerate => 3-Phosphonooxypyruvate. 3-Phospho-D-glycerate + NAD+ <=> 3-Phosphonooxypyruvate + NADH + H+ (R01513, EC 1.1.1.95). Catalysed by D-3-phosphoglycerate dehydrogenase / 2-oxoglutarate reductase: serA (FAZ90_02265).
2. 3-Phosphonooxypyruvate => O-Phospho-L-serine. O-Phospho-L-serine + 2-Oxoglutarate <=> 3-Phosphonooxypyruvate + L-Glutamate (R04173, EC 2.6.1.52). Catalysed by phosphoserine aminotransferase: serC (FAZ90_09040).
3. O-Phospho-L-serine => L-Serine. O-Phospho-L-serine + H2O <=> L-Serine + Orthophosphate (R00582, EC 3.1.3.3). Catalysed by phosphoserine phosphatase: FAZ90_03230.

Formaldehyde assimilation, serine pathway (module M00346, partly present)
1. Glycine => L-Serine. 5,10-Methylenetetrahydrofolate + Glycine + H2O <=> Tetrahydrofolate + L-Serine (R00945, EC 2.1.2.1). Catalysed by glycine hydroxymethyltransferase: FAZ90_03725, FAZ90_22460.
2. L-Serine => Hydroxypyruvate. L-Serine + Glyoxylate <=> Hydroxypyruvate + Glycine (R00588, EC 2.6.1.45). Catalysed by alanine-glyoxylate transaminase / serine-glyoxylate transaminase / serine-pyruvate transaminase: FAZ90_13330.
3. Hydroxypyruvate => D-Glycerate. D-Glycerate + NAD+ <=> Hydroxypyruvate + NADH + H+ (R01388, EC 1.1.1.29). Catalysed by glycerate dehydrogenase: FAZ90_13155.
4. D-Glycerate => 2-Phospho-D-glycerate. D-Glycerate + ATP <=> 2-Phospho-D-glycerate + ADP (R08572, EC 2.7.1.165). Catalysed by glycerate 2-kinase: FAZ90_17365.
5. 2-Phospho-D-glycerate <=> Phosphoenolpyruvate. 2-Phospho-D-glycerate <=> Phosphoenolpyruvate + H2O (R00658, EC 4.2.1.11). Catalysed by enolase 1/2/3: FAZ90_02420.
6. Phosphoenolpyruvate => Oxaloacetate. Orthophosphate + Oxaloacetate <=> H2O + Phosphoenolpyruvate + CO2 (R00345, EC 4.1.1.31). Catalysed by phosphoenolpyruvate carboxylase: FAZ90_01185.
7. Oxaloacetate => (S)-Malate. (S)-Malate + NAD+ <=> Oxaloacetate + NADH + H+ (R00342, EC 1.1.1.37). Catalysed by malate dehydrogenase: mdh (FAZ90_13130).
8. (S)-Malate => L-Malyl-CoA. Reaction R01256. No gene is listed for this step.
9. L-Malyl-CoA => Glyoxylate. Reaction R00473. No gene is listed for this step.
10. Glyoxylate => Glycine. Reaction R00588 (FAZ90_13330), as in step 2 of module M00346.

Formaldehyde assimilation, xylulose monophosphate pathway (module M00344, partly present)
1. Formaldehyde => Glycerone. Reaction R01440. No gene is listed for this step.
2. Glycerone => Glycerone phosphate. Reaction R01011. No gene is listed for this step.
3. Glycerone phosphate <=> D-Fructose 1,6-bisphosphate. D-Fructose 1,6-bisphosphate <=> Glycerone phosphate + D-Glyceraldehyde 3-phosphate (R01068, EC 4.1.2.13). Catalysed by fructose-bisphosphate aldolase, class II: fbaA (FAZ90_02240).
4. D-Fructose 1,6-bisphosphate => D-Fructose 6-phosphate. D-Fructose 1,6-bisphosphate + H2O <=> D-Fructose 6-phosphate + Orthophosphate (R00762, EC 3.1.3.11). Catalysed by fructose-1,6-bisphosphatase II: glpX (FAZ90_01100); fructose-1,6-bisphosphatase I: FAZ90_01745.

Further reactions
- Acetate <=> Acetyl phosphate. ATP + Acetate <=> ADP + Acetyl phosphate (R00315, EC 2.7.2.1). Catalysed by acetate kinase: FAZ90_20105, FAZ90_05010.
- Acetyl phosphate <=> Acetyl-CoA. Acetyl-CoA + Orthophosphate <=> CoA + Acetyl phosphate (R00230, EC 2.3.1.8). Catalysed by phosphate acetyltransferase: pta (FAZ90_19615); phosphate acetyltransferase: FAZ90_05005.
- Acetate <=> Acetyl-CoA. ATP + Acetate + CoA <=> AMP + Diphosphate + Acetyl-CoA (R00235, EC 6.2.1.1). Catalysed by acetyl-CoA synthetase: acs (FAZ90_00925).
- (2R)-3-Sulfolactate => 3-Sulfopyruvate. (2R)-3-Sulfolactate + NAD+ <=> 3-Sulfopyruvate + NADH + H+ (R07136, EC 1.1.1.37). Catalysed by malate dehydrogenase: mdh.
- D-Fructose 6-phosphate => D-Fructose 1,6-bisphosphate. ATP + D-Fructose 6-phosphate <=> ADP + D-Fructose 1,6-bisphosphate (R00756, EC 2.7.1.11). Catalysed by 6-phosphofructokinase 1: pfkA (FAZ90_01070).
- L-Serine => 5,10-Methylenetetrahydromethanopterin. L-Serine + 5,6,7,8-Tetrahydromethanopterin <=> 5,10-Methylenetetrahydromethanopterin + Glycine + H2O (R09099, EC 2.1.2.1). Catalysed by glycine hydroxymethyltransferase: FAZ90_03725, FAZ90_22460.
- 2-Phospho-D-glycerate <=> 3-Phospho-D-glycerate (R01518, EC 5.4.2.12). Catalysed by 2,3-bisphosphoglycerate-independent phosphoglycerate mutase: gpmM (FAZ90_13840).
- Formate => CO2. Formate + NAD+ <=> H+ + CO2 + NADH (R00519, EC 1.17.1.9). Catalysed by formate dehydrogenase major subunit: FAZ90_07465, FAZ90_05485; formate dehydrogenase iron-sulfur subunit: FAZ90_07460; formate dehydrogenase subunit gamma: FAZ90_07455.
- Pyruvate => Phosphoenolpyruvate. ATP + Pyruvate + H2O <=> AMP + Phosphoenolpyruvate + Orthophosphate (R00199, EC 2.7.9.2). Catalysed by pyruvate, water dikinase: ppsA (FAZ90_16635).
- S-(Hydroxymethyl)glutathione => S-Formylglutathione. S-(Hydroxymethyl)glutathione + NAD+ <=> S-Formylglutathione + NADH + H+ (R06983, EC 1.1.1.284). Catalysed by S-(hydroxymethyl)glutathione dehydrogenase / alcohol dehydrogenase: FAZ90_17120.
- S-Formylglutathione => Formate. S-Formylglutathione + H2O <=> Formate + Glutathione (R00527, EC 3.1.2.12). Catalysed by S-formylglutathione hydrolase: fghA (FAZ90_17125).
- Trimethylamine N-oxide => Trimethylamine. Trimethylamine + 2 Ferricytochrome c + H2O <=> Trimethylamine N-oxide + 2 Ferrocytochrome c + 2 H+ (R02560, EC 1.7.2.3). Catalysed by trimethylamine-N-oxide reductase (cytochrome c): torA (FAZ90_09555).

Other genes on the map
- torC (FAZ90_09560): pentaheme c-type cytochrome TorC [K03532]
- torD (FAZ90_05450): molecular chaperone TorD [K03533]

Compounds on the reference map, across all species
CO2; Pyruvate; Acetyl-CoA; Acetate; Oxaloacetate; Glycine; Glyoxylate; Formate; L-Serine; Formaldehyde; Phosphoenolpyruvate; L-Tyrosine; D-Fructose 6-phosphate; Tetrahydrofolate; Glycerone phosphate; D-Glyceraldehyde 3-phosphate; Methanol; 5,10-Methylenetetrahydrofolate; (S)-Malate; Hydroxypyruvate; Glycerone; 3-Phospho-D-glycerate; D-Ribulose 5-phosphate; Methylamine; Acetyl phosphate; D-Xylulose 5-phosphate; CO; D-Glycerate; 2-Oxoadipate; D-Fructose 1,6-bisphosphate; Tyramine; Dimethylamine; Trimethylamine; Sulfoacetaldehyde; 2-Phospho-D-glycerate; Methanofuran; Coenzyme F420; Formylmethanofuran; O-Phospho-L-serine; S-Formylglutathione; N-Methyl-L-glutamate; Reduced coenzyme F420; Trimethylamine N-oxide; 5,6,7,8-Tetrahydromethanopterin; 5-Formyl-5,6,7,8-tetrahydromethanopterin; Methane; 3-Phosphonooxypyruvate; Coenzyme M; 2-(Methylthio)ethanesulfonate; 5,10-Methenyltetrahydromethanopterin; L-Malyl-CoA; 5,10-Methylenetetrahydromethanopterin; 5-Methyl-5,6,7,8-tetrahydromethanopterin; Coenzyme B; 5-Amino-6-(1-D-ribitylamino)uracil; Coenzyme M 7-mercaptoheptanoylthreonine-phosphate heterodisulfide; 3-Sulfopyruvate; D-arabino-Hex-3-ulose 6-phosphate; (2R)-O-Phospho-3-sulfolactate; (2R)-3-Sulfolactate; S-(Hydroxymethyl)glutathione; (R)-(Homo)2-citrate; 2-Oxopimelate; 2-Oxosuberate; 7-Oxoheptanoic acid; 7-Mercaptoheptanoic acid; 7-Mercaptoheptanoylthreonine; (-)-threo-Iso(homo)2-citrate; (R)-(Homo)3-citrate; (-)-threo-Iso(homo)3-citrate; 5-Methyl-H4SPT; Tetrahydrosarcinapterin; Coenzyme F420-3; Coenzyme F420-1; Coenzyme F420-0; 7,8-Didemethyl-8-hydroxy-5-deazariboflavin; (2S)-Lactyl-2-diphospho-5'-guanosine; (2S)-2-Phospholactate; cis-(Homo)2-aconitate; cis-(Homo)3-aconitate; gamma-Glutamyltyramine; (5-Formylfuran-3-yl)methyl phosphate; [5-(Aminomethyl)furan-3-yl]methyl phosphate; [5-(Aminomethyl)furan-3-yl]methyl diphosphate; (4-{4-[2-(gamma-L-Glutamylamino)ethyl]phenoxymethyl}furan-2-yl)methanamine; 5-Amino-5-(4-hydroxybenzyl)-6-(D-ribitylimino)-5,6-dihydrouracil; Dehydro coenzyme F420-0; Enolpyruvoyl-2-diphospho-5'-guanosine

Modules complete in this genome
- Serine biosynthesis, glycerate-3P => serine (M00020)

Related pathways
- Glycolysis / Gluconeogenesis; Pentose phosphate pathway; Glycine, serine and threonine metabolism; Lysine biosynthesis; Glyoxylate and dicarboxylate metabolism; Other carbon fixation pathways; Riboflavin metabolism; Folate biosynthesis; Nitrogen metabolism; Sulfur metabolism
